Pathway: Pentose phosphate pathway - Phoenix dactylifera (date palm)
KEGG pathway pda00030
Organism: Phoenix dactylifera (date palm) (Eukaryotes > Plants > Monocots > Palm family)
Projected from a reference pathway through KEGG orthologs, so not all of it need apply to this organism.
Class: Metabolism > Carbohydrate metabolism

The pentose phosphate pathway is a process of glucose turnover that produces NADPH as reducing equivalents and pentoses as essential parts of nucleotides. There are two different phases in the pathway. One is irreversible oxidative phase in which glucose-6P is converted to ribulose-5P by oxidative decarboxylation, and NADPH is generated. The other is reversible non-oxidative phase in which phosphorylated sugars are interconverted to generate xylulose-5P, ribulose-5P, and ribose-5P. Phosphoribosyl pyrophosphate (PRPP) formed from ribose-5P is an activated compound used in the biosynthesis of histidine and purine/pyrimidine nucleotides. This pathway map also shows the Entner-Doudoroff pathway where 6-P-gluconate is dehydrated and then cleaved into pyruvate and glyceraldehyde-3P.

## Pentose phosphate pathway (Pentose phosphate cycle) (module M00004, complete in this genome)
1) beta-D-Glucose 6-phosphate => D-Glucono-1,5-lactone 6-phosphate. beta-D-Glucose 6-phosphate + NADP+ <=> D-Glucono-1,5-lactone 6-phosphate + NADPH + H+ (R02736, EC 1.1.1.363, 1.1.1.49). Catalysed by glucose-6-phosphate 1-dehydrogenase: G6PD4 (103700942), 103707846, 103695560, 103723314, 103699013. Alternatively: beta-D-Glucose 6-phosphate + NAD+ <=> D-Glucono-1,5-lactone 6-phosphate + NADH + H+ (R10907, EC 1.1.1.363). Catalysed by glucose-6-phosphate 1-dehydrogenase: G6PD4, 103707846, 103695560, 103723314, 103699013.
2) D-Glucono-1,5-lactone 6-phosphate => 6-Phospho-D-gluconate. D-Glucono-1,5-lactone 6-phosphate + H2O <=> 6-Phospho-D-gluconate (R02035, EC 3.1.1.31). Catalysed by 6-phosphogluconolactonase: 103697129, EMB2024 (103722058), 103723374, 103696103, 103697284, 120109039.
3) 6-Phospho-D-gluconate => D-Ribulose 5-phosphate. 6-Phospho-D-gluconate + NADP+ <=> D-Ribulose 5-phosphate + CO2 + NADPH + H+ (R01528, EC 1.1.1.44). Catalysed by 6-phosphogluconate dehydrogenase: 103706264, 103717122, 103718335, 103722557. Alternatively: 6-Phospho-D-gluconate + NAD+ <=> D-Ribulose 5-phosphate + CO2 + NADH + H+ (R10221, EC 1.1.1.343). Catalysed by 6-phosphogluconate dehydrogenase: 103706264, 103717122, 103718335, 103722557.
4) D-Ribulose 5-phosphate <=> D-Xylulose 5-phosphate (R01529, EC 5.1.3.1). Catalysed by ribulose-phosphate 3-epimerase: RPE (103700230), 103710577.
5) From the product of step 3: D-Ribulose 5-phosphate <=> D-Ribose 5-phosphate. D-Ribose 5-phosphate <=> D-Ribulose 5-phosphate (R01056, EC 5.3.1.6). Catalysed by ribose 5-phosphate isomerase A: 103716826, EMB3119 (103713371), 103719901, 103719009, 103721353.
6) D-Ribose 5-phosphate + D-Xylulose 5-phosphate <=> Sedoheptulose 7-phosphate + D-Glyceraldehyde 3-phosphate. Sedoheptulose 7-phosphate + D-Glyceraldehyde 3-phosphate <=> D-Ribose 5-phosphate + D-Xylulose 5-phosphate (R01641, EC 2.2.1.1). Catalysed by transketolase: 103717394, 103719448, 103723776, 120108539.
7) Sedoheptulose 7-phosphate + D-Glyceraldehyde 3-phosphate <=> D-Erythrose 4-phosphate + D-Fructose 6-phosphate (R08575, EC 2.2.1.2). Catalysed by transaldolase: 103705163, 103710713, 103696573, 103696994, 103698171, 103697961, 120111378.
8) D-Erythrose 4-phosphate + D-Xylulose 5-phosphate <=> D-Fructose 6-phosphate + D-Glyceraldehyde 3-phosphate. D-Fructose 6-phosphate + D-Glyceraldehyde 3-phosphate <=> D-Erythrose 4-phosphate + D-Xylulose 5-phosphate (R01067, EC 2.2.1.1). Catalysed by transketolase: 103717394, 103719448, 103723776, 120108539.
9) D-Fructose 6-phosphate <=> alpha-D-Glucose 6-phosphate. alpha-D-Glucose 6-phosphate <=> D-Fructose 6-phosphate (R13199, EC 5.3.1.9). Catalysed by glucose-6-phosphate isomerase: 103702710, PGI1 (103722295).
10) alpha-D-Glucose 6-phosphate <=> beta-D-Glucose 6-phosphate (R02739, EC 5.3.1.9). Catalysed by glucose-6-phosphate isomerase: 103702710, PGI1.

## Further reactions
D-Fructose 6-phosphate => D-Fructose 1,6-bisphosphate. ATP + D-Fructose 6-phosphate <=> ADP + D-Fructose 1,6-bisphosphate (R00756, EC 2.7.1.11). Catalysed by 6-phosphofructokinase 1: 103701533, 103711210, 103710219, 103711028, 103714334, 103716412, 103698925, 103698768.
D-Fructose 1,6-bisphosphate <=> D-Glyceraldehyde 3-phosphate. D-Fructose 1,6-bisphosphate <=> Glycerone phosphate + D-Glyceraldehyde 3-phosphate (R01068, EC 4.1.2.13). Catalysed by fructose-bisphosphate aldolase, class I: 103701278, 108511071, 103712472, 103702365, 103703210, 103714462, 103695602, 120107693, 120107808.
D-Ribose 5-phosphate <=> 5-Phospho-alpha-D-ribose 1-diphosphate. ATP + D-Ribose 5-phosphate <=> AMP + 5-Phospho-alpha-D-ribose 1-diphosphate (R01049, EC 2.7.6.1). Catalysed by ribose-phosphate pyrophosphokinase: 103697209, 103697673.
D-Glyceraldehyde 3-phosphate => 3-Phospho-D-glycerate. D-Glyceraldehyde 3-phosphate + NADP+ + H2O <=> 3-Phospho-D-glycerate + NADPH + H+ (R01058, EC 1.2.1.9). Catalysed by glyceraldehyde-3-phosphate dehydrogenase (NADP+): 103710477, 103714234.
D-Fructose 6-phosphate <=> D-Fructose 1,6-bisphosphate. Diphosphate + D-Fructose 6-phosphate <=> Orthophosphate + D-Fructose 1,6-bisphosphate (R00764, EC 2.7.1.90). Catalysed by diphosphate-dependent phosphofructokinase: 103711718, 103706371, 103716078, 103718504, 103695832.
D-Fructose 1,6-bisphosphate => D-Fructose 6-phosphate. D-Fructose 1,6-bisphosphate + H2O <=> D-Fructose 6-phosphate + Orthophosphate (R00762, EC 3.1.3.11). Catalysed by fructose-1,6-bisphosphatase I: 103704352, 103710102, 103718756, HCEF1 (103722531).
alpha-D-Glucose 6-phosphate <=> beta-D-Fructose 6-phosphate (R02740, EC 5.3.1.9). Catalysed by glucose-6-phosphate isomerase: 103702710, PGI1.
D-Gluconic acid => 6-Phospho-D-gluconate. ATP + D-Gluconic acid <=> ADP + 6-Phospho-D-gluconate (R01737, EC 2.7.1.12). Catalysed by gluconokinase: 103705039.
D-Ribose <=> D-Ribose 5-phosphate. ATP + D-Ribose <=> ADP + D-Ribose 5-phosphate (R01051, EC 2.7.1.15). Catalysed by ribokinase: 103704312.
alpha-D-Ribose 1-phosphate <=> D-Ribose 5-phosphate (R01057, EC 5.4.2.2). Catalysed by phosphoglucomutase: 103695864, 103701107, PGM (103702794).
Deoxyribose <=> 2-Deoxy-D-ribose 5-phosphate. 2-Deoxy-D-ribose 5-phosphate + ADP <=> Deoxyribose + ATP (R02750, EC 2.7.1.15). Catalysed by ribokinase: 103704312.

## Modules complete in this genome
Pentose phosphate pathway (Pentose phosphate cycle) (M00004)
PRPP biosynthesis, ribose-5P => PRPP (M00005)
Pentose phosphate pathway, oxidative phase, glucose-6P => ribulose-5P (M00006)
Pentose phosphate pathway, non-oxidative phase, fructose-6P => ribose-5P (M00007)
